A6HCH1
Organism: Rattus norvegicus (translated from human by orthology)
Evidence: text mining, prediction, high-throughput screens or automatic expansion of pathway diagrams; not curated as such by hand
Identifier: A6HCH1

Text-mined or predicted regulation:
Egf acts on A6HCH1 [BEL-Large-Corpus; PMID 17081983]
Npas2 induces transcription of A6HCH1 [ExTRI; PMID 18515302]
Transcription factors without a cited paper, each regulates transcription of A6HCH1: A0A8I5ZMQ8, Hnf4a [PAZAR, DoRothEA confidence D]; Fos [JASPAR, PAZAR, DoRothEA confidence C]; Setdb1 [ENCODE-proximal]